A KEGG organism pathway
Organism: Streptomyces mirabilis (Prokaryotes > Bacteria > Actinomycetota > Streptomyces)
The steps and any description are KEGG's general ones. This genome's genes are matched to them by orthology.
Only part of this genome's gene assignments is listed here.

[Genes]
SMIR_28305: ArsA family ATPase [K01551; EC 7.3.2.7, 7.3.-.-]
ffs (SMIR_19465): signal recognition particle 4.5S RNA [K01983]
secA (SMIR_09020): preprotein translocase subunit SecA [K03070; EC 7.4.2.8]
secA (SMIR_23030): preprotein translocase subunit SecA [K03070; EC 7.4.2.8]
secE (SMIR_14795): preprotein translocase subunit SecE [K03073]
secF (SMIR_32375): preprotein translocase subunit SecF [K03074]
secG (SMIR_29465): preprotein translocase subunit SecG [K03075]
secY (SMIR_14520): preprotein translocase subunit SecY [K03076]
lepB (SMIR_09440): signal peptidase I [K03100; EC 3.4.21.89]
lepB (SMIR_09445): signal peptidase I [K03100; EC 3.4.21.89]
lepB (SMIR_09450): signal peptidase I [K03100; EC 3.4.21.89]
lepB (SMIR_09455): signal peptidase I [K03100; EC 3.4.21.89]
SMIR_28590: signal peptidase II [K03101; EC 3.4.23.36]
ffh (SMIR_09505): signal recognition particle subunit SRP54 [K03106; EC 3.6.5.4]
ftsY (SMIR_09535): fused signal recognition particle receptor [K03110]
tatA (SMIR_17535): sec-independent protein translocase protein TatA [K03116]
tatA (SMIR_31485): sec-independent protein translocase protein TatA [K03116]
tatA (SMIR_35095): sec-independent protein translocase protein TatA [K03116]
SMIR_12035: sec-independent protein translocase protein TatB [K03117]
tatC (SMIR_31490): sec-independent protein translocase protein TatC [K03118]
yajC (SMIR_32365): preprotein translocase subunit YajC [K03210]
yidC (SMIR_18590): YidC/Oxa1 family membrane protein insertase [K03217]
yidC (SMIR_23865): YidC/Oxa1 family membrane protein insertase [K03217]

This pathway is Protein export - Streptomyces mirabilis.
KEGG pathway smib03060
Class: Genetic Information Processing > Folding, sorting and degradation
